Organism: Antarcticibacterium arcticum. Proteins placed by automatic annotation (unreviewed entries).

Sub-pathway: L-isoleucine from 2-oxobutanoate
Step 1 of 4: acetolactate synthase (EC 2.2.1.6). Genes: ilvB (FK178_01440, A0A5B8YER6), ilvN (FK178_01445, A0A5B8YIL7)
  2 pyruvate + H(+) = (2S)-2-acetolactate + CO2 [RHEA:25249]
Step 2 of 4: ketol-acid reductoisomerase (NADP(+)) (EC 1.1.1.86); ketol-acid reductoisomerase [NAD(P)(+)] (EC 1.1.1.383). Genes: ilvC (FK178_01450, A0A5B8YFE7)
  (2R)-2,3-dihydroxy-3-methylbutanoate + NADP(+) = (2S)-2-acetolactate + NADPH + H(+) [RHEA:22068]
  (2R,3R)-2,3-dihydroxy-3-methylpentanoate + NADP(+) = (S)-2-ethyl-2-hydroxy-3-oxobutanoate + NADPH + H(+) [RHEA:13493]
Step 3 of 4: dihydroxy-acid dehydratase (EC 4.2.1.9). Genes: ilvD (FK178_01435, A0A5B8YFW0)
  (2R,3R)-2,3-dihydroxy-3-methylpentanoate = (S)-3-methyl-2-oxopentanoate + H2O [RHEA:27694]
  (2R)-2,3-dihydroxy-3-methylbutanoate = 3-methyl-2-oxobutanoate + H2O [RHEA:24809]

Pathway: L-isoleucine biosynthesis (amino-acid biosynthesis) in Antarcticibacterium arcticum.
